Heme A biosynthesis in Frigidibacter albus

Class: Porphyrin-containing compound metabolism. Proteins placed by automatic annotation (unreviewed entries).

Sub-pathway: heme A from heme O
Step 1 of 1: heme a synthase (EC 1.17.99.9). Genes: ctaA (GS660_03155, A0A6L8VD03)
  Fe(II)-heme o + 2 A + H2O = Fe(II)-heme a + 2 AH2 [RHEA:63388]
